One subsystem of Hypericibacter-adhaerens (paromita98/RECONSTRUCTION-OF-GENOME-SCALE-METABOLIC-MODEL), a genome-scale metabolic model of Hypericibacter adhaerens: 8 reactions and 3 genes.

1. cytochrome oxidase bd (ubiquinol-8: 2 protons) (periplasm), EC 7.1.1.7, 1.10.3.14
   2 H+ [cytosol] + 0.5 O2 [cytosol] + Ubiquinol-8 [cytosol] → H2O [cytosol] + 2 H+ [extracellular space] + Ubiquinone-8 [cytosol]
   Genes: NZ_CP042582_1_3568160_3569545

2. ubiquinol oxidase, EC 7.1.1.7, 1.10.3.14
   4 H+ [cytosol] + O2 [cytosol] + 2 Ubiquinol-8 [cytosol] → 2 H2O [cytosol] + 4 H+ [extracellular space] + 2 Ubiquinone-8 [cytosol]
   Genes: NZ_CP042582_1_3568160_3569545

3. fumarate reductase, EC 1.3.5.1
   Fumarate + Menaquinol 8 → Succinate + Menaquinone 8  (cytosol)
   Genes: NZ_CP042582_1_5242369_5241689 or NZ_CP042582_1_5247734_5245953

4. fumarate reductase complex (i.e. FRD, involved in anaerobic respiration, repressed in aerobic respiration), EC 1.3.5.1
   Succinate + Ubiquinone-8 → Fumarate + Ubiquinol-8  (cytosol)
   Genes: NZ_CP042582_1_5242369_5241689 or NZ_CP042582_1_5247734_5245953

5. fumarate reductase, EC 1.3.5.1
   Fumarate + 2-Demethylmenaquinol 8 → Succinate + 2-Demethylmenaquinone 8  (cytosol)
   Genes: NZ_CP042582_1_5242369_5241689 or NZ_CP042582_1_5247734_5245953

6. Succinic dehydrogenase, EC 1.3.5.1
   Succinate + Ubiquinone-6 → Fumarate + Ubiquinol-6  (cytosol)
   Genes: NZ_CP042582_1_5242369_5241689 or NZ_CP042582_1_5247734_5245953

7. succinate dehydrogenase (menaquinol 7:0 proton), EC 1.3.5.1
   Fumarate [cytosol] + mql7 [extracellular space] ⇌ Succinate [cytosol] + Menaquinone 7 [extracellular space]
   Genes: NZ_CP042582_1_5242369_5241689 or NZ_CP042582_1_5247734_5245953

8. succinate dehydrogenase (methylmenaquinol 7: 0proton), EC 1.3.5.1
   Fumarate [cytosol] + methymenaquinol 7 [extracellular space] → Succinate [cytosol] + methylmenaquinone 7 [extracellular space]
   Genes: NZ_CP042582_1_5242369_5241689 or NZ_CP042582_1_5247734_5245953

Genes: NZ_CP042582_1_3568160_3569545, NZ_CP042582_1_5242369_5241689, NZ_CP042582_1_5247734_5245953

Subsystem: succinate to cytochrome bd oxidase electron transfer